MapMan bin: RNA processing > organelle machinery > post-transcriptional gene expression regulation > plastidial rRNA processing factor (SOT1)
Species: Allium sativum
Database: MapMan bin assignment (PLAZA 5.0)
Identifier: 16.11.5.8
Parent bin: RNA processing > organelle machinery > post-transcriptional gene expression regulation

Genes assigned to this bin (1):
- Asa7G02410
